MapMan bin: Solute transport > carrier-mediated transport > IT superfamily > DASS family > dicarboxylate:malate antiporter (DIT)
Species: Avicennia marina
Database: MapMan bin assignment (PLAZA 5.0)
Identifier: 24.2.7.1.2
Parent bin: Solute transport > carrier-mediated transport > IT superfamily > DASS family

Genes assigned to this bin (5):
- MSTRG.12469
- MSTRG.16601
- MSTRG.17592
- MSTRG.2586
- MSTRG.27808
